EMBL GEMs Paenibacillus wynnii DSM 18334: Nucleotides and nucleic acids
Organism: Paenibacillus wynnii DSM 18334
14 reactions and 9 genes.
The model file names no subsystems; reactions are grouped by the subsystem or pathway that their identifiers have in BiGG, VMH, KEGG or MetaCyc, so a group may be only a fragment of its pathway.

1. 3  nucleotidase  3  AMP, EC 3.1.3.6
   H2O + 3'-AMP -> Adenosine + Phosphate  (cytosol)
   Genes: WP_036651158.1

2. 3  nucleotidase  3  UMP, EC 3.1.3.6
   H2O + 3'-UMP -> Phosphate + Uridine  (cytosol)
   Genes: WP_036651158.1

3. 3  nucleotidase  3  cMP, EC 3.1.3.6
   H2O + 3'-cmp -> Cytidine + Phosphate  (cytosol)
   Genes: WP_036651158.1

4. 3  nucleotidase  guanosine 3  phosphate, EC 3.1.3.6
   H2O + 3'-GMP -> Guanosine + Phosphate  (cytosol)
   Genes: WP_036651158.1

5. Deoxycytidine kinase, EC 2.7.1.145, 2.7.1.213, 2.7.1.74
   ATP + Deoxycytidine -> ADP + DCMP + H+  (cytosol)
   Genes: WP_036654205.1

6. Deoxyinosine kinase
   ATP + Deoxyinosine -> ADP + DIMP  (cytosol)
   Genes: WP_036654203.1

7. NAD kinase  GTP, EC 2.7.1.23
   GTP + Nicotinamide adenine dinucleotide -> GDP + H+ + Nicotinamide adenine dinucleotide phosphate  (cytosol)
   Genes: WP_036647567.1

8. NAD kinase  dATP, EC 2.7.1.23
   DATP + Nicotinamide adenine dinucleotide -> DADP + H+ + Nicotinamide adenine dinucleotide phosphate  (cytosol)
   Genes: WP_036647567.1

9. NAD kinase  dGTP, EC 2.7.1.23
   DGTP + Nicotinamide adenine dinucleotide -> DGDP + H+ + Nicotinamide adenine dinucleotide phosphate  (cytosol)
   Genes: WP_036647567.1

10. NAD kinase  dCTP, EC 2.7.1.23
   DCTP + Nicotinamide adenine dinucleotide -> DCDP + H+ + Nicotinamide adenine dinucleotide phosphate  (cytosol)
   Genes: WP_036647567.1

11. NAD kinase  dTTP, EC 2.7.1.23
   DTTP + Nicotinamide adenine dinucleotide -> DTDP + H+ + Nicotinamide adenine dinucleotide phosphate  (cytosol)
   Genes: WP_036647567.1

12. Phosphoribosylformylglycinamidine synthase, EC 6.3.5.3
   ATP + N2-Formyl-N1-(5-phospho-D-ribosyl)glycinamide + L-Glutamine + H2O -> ADP + 2-(Formamido)-N1-(5-phospho-D-ribosyl)acetamidine + L-Glutamate + 2 H+ + Phosphate  (cytosol)
   Genes: WP_036650378.1 and WP_036650381.1 and WP_036650383.1

13. Phosphoribosylaminoimidazole synthetase, EC 6.3.3.1
   ATP + 2-(Formamido)-N1-(5-phospho-D-ribosyl)acetamidine -> ADP + 5-amino-1-(5-phospho-D-ribosyl)imidazole + H+ + Phosphate  (cytosol)
   Genes: WP_036650374.1

14. Uricase, EC 1.7.3.3
   2 H2O + O2 + Urate -> Allantoin + CO2 + Hydrogen peroxide  (cytosol)
   Genes: WP_036649288.1

Genes: WP_036651158.1, WP_036654205.1, WP_036654203.1, WP_036647567.1, WP_036650374.1, WP_036650378.1, WP_036650381.1, WP_036650383.1, WP_036649288.1